# Solute transport > carrier-mediated transport > APC superfamily > aromatic amino acid transporter (HAAAP)

Organism: Spirodela polyrhiza
Source: MapMan bin assignment (MapMan store resource 545)

Genes assigned to this bin (2):
- spipo1g0001100
- spipo6g0012100

Identifier: 24.2.3.8
Parent bin: Solute transport > carrier-mediated transport > APC superfamily
